# Lacticaseibacillus paracasei KL1

Carbohydrate-active enzymes of this genome, by CAZy family (locus or protein name [GenBank protein]).
Taxonomy ID: 1597
Lineage: cellular organisms; Bacteria; Bacillati; Bacillota; Bacilli; Lactobacillales; Lactobacillaceae; Lacticaseibacillus
Glycoside Hydrolases (GH) in 38 proteins; GlycosylTransferases (GT) in 27 proteins; Polysaccharide Lyases (PL) in 1 proteins; Carbohydrate Esterases (CE) in 3 proteins; Carbohydrate-Binding Modules (CBM) in 7 proteins

GH1 (6): AWC33_06265 [ALX88833.1]; AWC33_01040 [ALX87871.1]; AWC33_03015 [ALX88217.1]; AWC33_08630 [ALX89246.1]; AWC33_12800 [ALX89993.1]; AWC33_09385 [ALX89384.1]
GH3 (1): AWC33_08450 [ALX89211.1]
GH4 (1): AWC33_12590 [ALX89957.1]
GH13 (9): AWC33_01450 [ALX87948.1]; AWC33_08810 [ALX89280.1]; AWC33_11185 [ALX89709.1]; AWC33_09600 [ALX89422.1]; AWC33_11275 [ALX90339.1]; AWC33_07430 [ALX89052.1]; AWC33_01780 [ALX88006.1]; AWC33_12720 [ALX89980.1]; AWC33_06885 (fragment) [ALX88950.1]
GH25 (2): AWC33_01965 [ALX88039.1]; AWC33_06415 [ALX88860.1]
GH25+CBM50 (3): AWC33_09665 [ALX89434.1]; AWC33_00615 [ALX87790.1]; AWC33_02755 [ALX88169.1]
GH29 (1): AWC33_02810 [ALX88180.1]
GH31 (1): AWC33_09610 [ALX89424.1]
GH31+CBM32 (1): AWC33_12335 [ALX89914.1]
GH32 (2): AWC33_07440 [ALX89054.1]; AWC33_01435 [ALX87945.1]
GH35 (1): AWC33_09950 [ALX89481.1]
GH36 (2): AWC33_01530 [ALX87963.1]; AWC33_06600 [ALX88896.1]
GH38 (1): AWC33_12775 [ALX89990.1]
GH65 (1): AWC33_06865 [ALX88947.1]
GH73 (1): AWC33_06215 [ALX90314.1]
GH88 (1): AWC33_12675 [ALX89972.1]
GH170 (2): AWC33_12100 [ALX89873.1]; AWC33_01550 [ALX87967.1]
GT2 (8): AWC33_01925 [ALX88032.1]; AWC33_08415 [ALX89204.1]; AWC33_06240 [ALX88828.1]; AWC33_10145 [ALX89513.1]; AWC33_12625 [ALX89964.1]; AWC33_06335 [ALX88845.1]; AWC33_01945 [ALX88036.1]; AWC33_08645 [ALX89249.1]
GT4 (8): AWC33_01955 [ALX88037.1]; AWC33_11895 [ALX89834.1]; AWC33_07325 [ALX89035.1]; AWC33_06290 (fragment) [ALX88836.1]; AWC33_07610 [ALX89082.1]; AWC33_07330 [ALX89036.1]; AWC33_07605 [ALX89081.1]; AWC33_06125 [ALX88807.1]
GT5 (1): AWC33_01770 [ALX88004.1]
GT8 (2): AWC33_06615 [ALX88899.1]; AWC33_06610 [ALX88898.1]
GT28 (1): AWC33_05430 [ALX88677.1]
GT35 (1): AWC33_01775 [ALX88005.1]
GT51 (3): AWC33_04455 [ALX88491.1]; AWC33_07865 [ALX89105.1]; AWC33_03275 [ALX88265.1]
GT113 (1): AWC33_06295 (fragment) [ALX88837.1]
GT119 (2): AWC33_05220 [ALX88636.1]; AWC33_05925 [ALX88769.1]
PL12 (1): AWC33_12705 [ALX89977.1]
CE4 (1): AWC33_01990 [ALX88041.1]
CE9 (2): AWC33_09955 [ALX89482.1]; AWC33_02860 [ALX88189.1]
CBM34+GH13 (1): AWC33_06870 [ALX88948.1]
CBM48+GH13 (1): AWC33_01755 [ALX88001.1]
CBM50 (1): AWC33_04960 [ALX88585.1]